MapMan bin: External stimuli response > pathogen > defense mechanisms > defensin activities > defensin (PDF2)
Species: Chenopodium quinoa
Database: MapMan bin assignment (MapMan store resource 546)
Identifier: 26.9.3.2.2
Parent bin: External stimuli response > pathogen > defense mechanisms > defensin activities

Genes assigned to this bin (1):
- aur62008322-ra
